Nucleotide salvage pathway in Coprococcus eutactus ERR1022477
Subsystem of AGORA2 Coprococcus eutactus ERR1022477, a genome-scale metabolic model of Coprococcus eutactus ERR1022477, version 2.01. It holds 4 reactions and 3 genes.

1. Adenine Phosphoribosyltransferase (ADPT), EC 2.4.2.7, 2.4.2.8
   Adenine + 5-Phospho-alpha-D-ribose 1-diphosphate => AMP + Diphosphate  (cytosol)
   Genes: ERR1022477.contigs.RAST.CDS.1275

2. Guanine Phosphoribosyltransferase (GUAPRT), EC 2.4.2.22, 2.4.2.7, 2.4.2.8
   Guanine + 5-Phospho-alpha-D-ribose 1-diphosphate => GMP + Diphosphate  (cytosol)
   Genes: ERR1022477.contigs.RAST.CDS.1698

3. Hypoxanthine Phosphoribosyltransferase (Hypoxanthine) (HXPRT), EC 2.4.2.8
   Hypoxanthine + 5-Phospho-alpha-D-ribose 1-diphosphate => IMP + Diphosphate  (cytosol)
   Genes: ERR1022477.contigs.RAST.CDS.1698

4. uracil phosphoribosyltransferase (UPPRT), EC 2.4.2.9
   5-Phospho-alpha-D-ribose 1-diphosphate + uracil => Diphosphate + UMP  (cytosol)
   Genes: unknown gene and ERR1022477.contigs.RAST.CDS.1137